Pathway: Purine metabolism - Bartonella henselae Houston-1
KEGG pathway bhe00230
Organism: Bartonella henselae Houston-1 (Prokaryotes > Bacteria > Alphaproteobacteria > Bartonella)
Derived from the reference map by orthology, which does not show that the pathway is active here.
Class: Metabolism > Nucleotide metabolism

## De novo purine biosynthesis, PRPP + glutamine => IMP (module M00048, complete in this genome)
1. 5-Phospho-alpha-D-ribose 1-diphosphate + L-Glutamine => 5-Phosphoribosylamine. 5-Phosphoribosylamine + Diphosphate + L-Glutamate <=> L-Glutamine + 5-Phospho-alpha-D-ribose 1-diphosphate + H2O (R01072, EC 2.4.2.14). Catalysed by amidophosphoribosyltransferase: purF (BH05240).
2. 5-Phosphoribosylamine => 5'-Phosphoribosylglycinamide. ATP + 5-Phosphoribosylamine + Glycine <=> ADP + Orthophosphate + 5'-Phosphoribosylglycinamide (R04144, EC 6.3.4.13). Catalysed by phosphoribosylamine---glycine ligase: purD (BH04270).
3. 5'-Phosphoribosylglycinamide => 5'-Phosphoribosyl-N-formylglycinamide. 10-Formyltetrahydrofolate + 5'-Phosphoribosylglycinamide <=> Tetrahydrofolate + 5'-Phosphoribosyl-N-formylglycinamide (R04325, EC 2.1.2.2). Catalysed by phosphoribosylglycinamide formyltransferase 1: purN (BH09570).
4. 5'-Phosphoribosyl-N-formylglycinamide => 2-(Formamido)-N1-(5'-phosphoribosyl)acetamidine. ATP + 5'-Phosphoribosyl-N-formylglycinamide + L-Glutamine + H2O <=> ADP + Orthophosphate + 2-(Formamido)-N1-(5'-phosphoribosyl)acetamidine + L-Glutamate (R04463, EC 6.3.5.3). Catalysed by phosphoribosylformylglycinamidine synthase subunit PurS: BH09720; phosphoribosylformylglycinamidine synthase subunit PurQ / glutaminase: purQ (BH09730); phosphoribosylformylglycinamidine synthase subunit PurL: purL (BH09740).
5. 2-(Formamido)-N1-(5'-phosphoribosyl)acetamidine => Aminoimidazole ribotide. ATP + 2-(Formamido)-N1-(5'-phosphoribosyl)acetamidine <=> ADP + Orthophosphate + Aminoimidazole ribotide (R04208, EC 6.3.3.1). Catalysed by phosphoribosylformylglycinamidine cyclo-ligase: purM (BH09560).
6. Aminoimidazole ribotide => 5-Carboxyamino-1-(5-phospho-D-ribosyl)imidazole. ATP + Aminoimidazole ribotide + HCO3- <=> ADP + Orthophosphate + 5-Carboxyamino-1-(5-phospho-D-ribosyl)imidazole (R07404, EC 6.3.4.18). Catalysed by 5-(carboxyamino)imidazole ribonucleotide synthase: purK (BH14300).
7. 5-Carboxyamino-1-(5-phospho-D-ribosyl)imidazole <=> 1-(5-Phospho-D-ribosyl)-5-amino-4-imidazolecarboxylate (R07405, EC 5.4.99.18). Catalysed by 5-(carboxyamino)imidazole ribonucleotide mutase: purE (BH14290).
8. 1-(5-Phospho-D-ribosyl)-5-amino-4-imidazolecarboxylate <=> 1-(5'-Phosphoribosyl)-5-amino-4-(N-succinocarboxamide)-imidazole. ATP + 1-(5-Phospho-D-ribosyl)-5-amino-4-imidazolecarboxylate + L-Aspartate <=> ADP + Orthophosphate + 1-(5'-Phosphoribosyl)-5-amino-4-(N-succinocarboxamide)-imidazole (R04591, EC 6.3.2.6). Catalysed by phosphoribosylaminoimidazole-succinocarboxamide synthase: purC (BH09710).
9. 1-(5'-Phosphoribosyl)-5-amino-4-(N-succinocarboxamide)-imidazole <=> 1-(5'-Phosphoribosyl)-5-amino-4-imidazolecarboxamide. 1-(5'-Phosphoribosyl)-5-amino-4-(N-succinocarboxamide)-imidazole <=> Fumarate + 1-(5'-Phosphoribosyl)-5-amino-4-imidazolecarboxamide (R04559, EC 4.3.2.2). Catalysed by adenylosuccinate lyase: purB (BH09690).
10. 1-(5'-Phosphoribosyl)-5-amino-4-imidazolecarboxamide => 1-(5'-Phosphoribosyl)-5-formamido-4-imidazolecarboxamide. 10-Formyltetrahydrofolate + 1-(5'-Phosphoribosyl)-5-amino-4-imidazolecarboxamide <=> Tetrahydrofolate + 1-(5'-Phosphoribosyl)-5-formamido-4-imidazolecarboxamide (R04560, EC 2.1.2.3). Catalysed by phosphoribosylaminoimidazolecarboxamide formyltransferase / IMP cyclohydrolase: purH (BH15970).
11. 1-(5'-Phosphoribosyl)-5-formamido-4-imidazolecarboxamide <=> IMP. IMP + H2O <=> 1-(5'-Phosphoribosyl)-5-formamido-4-imidazolecarboxamide (R01127, EC 3.5.4.10). Catalysed by phosphoribosylaminoimidazolecarboxamide formyltransferase / IMP cyclohydrolase: purH.

## Guanine ribonucleotide biosynthesis, IMP => GDP,GTP (module M00050, complete in this genome)
1. IMP => Xanthosine 5'-phosphate. IMP + NAD+ + H2O <=> Xanthosine 5'-phosphate + NADH + H+ (R01130, EC 1.1.1.205). Catalysed by IMP dehydrogenase: guaB (BH01800).
2. Xanthosine 5'-phosphate => GMP. ATP + Xanthosine 5'-phosphate + Ammonia <=> AMP + Diphosphate + GMP (R01230, EC 6.3.5.2). Catalysed by GMP synthase (glutamine-hydrolysing): guaA (BH01820), BH16080. Alternatively: ATP + Xanthosine 5'-phosphate + L-Glutamine + H2O <=> AMP + Diphosphate + GMP + L-Glutamate (R01231, EC 6.3.5.2). Catalysed by GMP synthase (glutamine-hydrolysing): guaA, BH16080.
3. GMP <=> GDP. ATP + GMP <=> ADP + GDP (R00332, EC 2.7.4.8). Catalysed by guanylate kinase: gmk (BH05390).
4. GDP <=> GTP. ATP + GDP <=> ADP + GTP (R00330, EC 2.7.4.6). Catalysed by nucleoside-diphosphate kinase: ndk (BH05530).

## Adenine ribonucleotide biosynthesis, IMP => ADP,ATP (module M00049, complete in this genome)
1. IMP => N6-(1,2-Dicarboxyethyl)-AMP. GTP + IMP + L-Aspartate <=> GDP + Orthophosphate + N6-(1,2-Dicarboxyethyl)-AMP (R01135, EC 6.3.4.4). Catalysed by adenylosuccinate synthase: purA (BH03790).
2. N6-(1,2-Dicarboxyethyl)-AMP => AMP. N6-(1,2-Dicarboxyethyl)-AMP <=> Fumarate + AMP (R01083, EC 4.3.2.2). Catalysed by adenylosuccinate lyase: purB.
3. AMP <=> ADP. ATP + AMP <=> 2 ADP (R00127, EC 2.7.4.3). Catalysed by adenylate kinase: adk (BH10300).
4. ADP <=> ATP. ATP + NDP <=> ADP + Nucleoside triphosphate (R00331, EC 2.7.4.6). Catalysed by nucleoside-diphosphate kinase: ndk.

## Deoxyribonucleotide biosynthesis, ADP/GDP/CDP/UDP => dATP/dGTP/dCTP/dUTP (module M00053, complete in this genome)
1. ADP => dADP. dADP + Thioredoxin disulfide + H2O <=> Thioredoxin + ADP (R02017, EC 1.17.4.1). Catalysed by ribonucleoside-diphosphate reductase alpha chain: nrdE (BH01940); ribonucleoside-diphosphate reductase beta chain: nrdF (BH01950).
2. dADP <=> dATP. ATP + dADP <=> ADP + dATP (R01137, EC 2.7.4.6). Catalysed by nucleoside-diphosphate kinase: ndk.
3. New starting compound: GDP => dGDP. dGDP + Thioredoxin disulfide + H2O <=> GDP + Thioredoxin (R02019, EC 1.17.4.1). Catalysed by ribonucleoside-diphosphate reductase alpha chain: nrdE; ribonucleoside-diphosphate reductase beta chain: nrdF.
4. dGDP <=> dGTP. ATP + dGDP <=> ADP + dGTP (R01857, EC 2.7.4.6). Catalysed by nucleoside-diphosphate kinase: ndk.
5. New starting compound: CDP => dCDP. dCDP + Thioredoxin disulfide + H2O <=> Thioredoxin + CDP (R02024, EC 1.17.4.1). Catalysed by ribonucleoside-diphosphate reductase alpha chain: nrdE; ribonucleoside-diphosphate reductase beta chain: nrdF.
6. dCDP => dCTP. ATP + dCDP <=> ADP + dCTP (R02326, EC 2.7.4.6). Catalysed by nucleoside-diphosphate kinase: ndk.
7. New starting compound: UDP => dUDP. dUDP + Thioredoxin disulfide + H2O <=> Thioredoxin + UDP (R02018, EC 1.17.4.1). Catalysed by ribonucleoside-diphosphate reductase alpha chain: nrdE; ribonucleoside-diphosphate reductase beta chain: nrdF.
8. dUDP => dUTP. ATP + dUDP <=> ADP + dUTP (R02331, EC 2.7.4.6). Catalysed by nucleoside-diphosphate kinase: ndk.

## Further reactions
Adenosine => Inosine. Adenosine + H2O <=> Inosine + Ammonia (R01560, EC 3.5.4.4). Catalysed by purine-nucleoside/S-methyl-5'-thioadenosine phosphorylase / adenosine deaminase: BH11820.
Inosine <=> Hypoxanthine. Inosine + Orthophosphate <=> Hypoxanthine + alpha-D-Ribose 1-phosphate (R01863, EC 2.4.2.1). Catalysed by purine-nucleoside/S-methyl-5'-thioadenosine phosphorylase / adenosine deaminase: BH11820.
Guanosine <=> Guanine. Guanosine + Orthophosphate <=> Guanine + alpha-D-Ribose 1-phosphate (R02147, EC 2.4.2.1). Catalysed by purine-nucleoside/S-methyl-5'-thioadenosine phosphorylase / adenosine deaminase: BH11820.
D-Ribose 5-phosphate => 5-Phospho-alpha-D-ribose 1-diphosphate. ATP + D-Ribose 5-phosphate <=> AMP + 5-Phospho-alpha-D-ribose 1-diphosphate (R01049, EC 2.7.6.1). Catalysed by ribose-phosphate pyrophosphokinase: prsA (BH11830).
dAMP <=> dADP. ATP + dAMP <=> ADP + dADP (R01547, EC 2.7.4.3). Catalysed by adenylate kinase: adk.
dAMP <=> Deoxyadenosine. dAMP + H2O <=> Deoxyadenosine + Orthophosphate (R02088, EC 3.1.3.89). Catalysed by 5'-nucleotidase: BH05140.
Adenosine <=> Adenine. Adenosine + Orthophosphate <=> Adenine + alpha-D-Ribose 1-phosphate (R01561, EC 2.4.2.1). Catalysed by purine-nucleoside/S-methyl-5'-thioadenosine phosphorylase / adenosine deaminase: BH11820.
ATP => AMP. ATP + H2O <=> AMP + Diphosphate (R00087, EC 3.6.1.9). Catalysed by nucleoside triphosphate diphosphatase: mazG (BH07410).
dGTP => dGMP. dGTP + H2O <=> dGMP + Diphosphate (R01855, EC 3.6.1.-). Catalysed by XTP/dITP diphosphohydrolase: BH00540.
dGMP <=> Deoxyguanosine. dGMP + H2O <=> Deoxyguanosine + Orthophosphate (R01968, EC 3.1.3.89). Catalysed by 5'-nucleotidase: BH05140.
dGMP <=> dGDP. ATP + dGMP <=> ADP + dGDP (R02090, EC 2.7.4.8). Catalysed by guanylate kinase: gmk.
N6-Succino-2-amino-2'-deoxyadenylate => dZMP. N6-Succino-2-amino-2'-deoxyadenylate <=> dZMP + Fumarate (R12851, EC 4.3.2.2). Catalysed by adenylosuccinate lyase: purB.
dZMP => dZDP. dZMP + ATP <=> dZDP + ADP (R12852, EC 2.7.4.8). Catalysed by guanylate kinase: gmk.
dZDP => dZTP. dZDP + ATP <=> dZTP + ADP (R12853, EC 2.7.4.6). Catalysed by nucleoside-diphosphate kinase: ndk.
dGTP => Deoxyguanosine. dGTP + H2O <=> Deoxyguanosine + Triphosphate (R01856, EC 3.1.5.1). Catalysed by dGTPase: dgt (BH09970).
GTP => GMP. GTP + H2O <=> GMP + Diphosphate (R00426, EC 3.6.1.9). Catalysed by nucleoside triphosphate diphosphatase: mazG.
GTP => Guanosine 3'-diphosphate 5'-triphosphate. ATP + GTP <=> AMP + Guanosine 3'-diphosphate 5'-triphosphate (R00429, EC 2.7.6.5). Catalysed by GTP diphosphokinase / guanosine-3',5'-bis(diphosphate) 3'-diphosphatase: spoT (BH05040).
Guanosine 3'-diphosphate 5'-triphosphate <=> Guanosine 3',5'-bis(diphosphate). Guanosine 3'-diphosphate 5'-triphosphate + H2O <=> Guanosine 3',5'-bis(diphosphate) + Orthophosphate (R03409, EC 3.6.1.11, 3.6.1.40). Catalysed by exopolyphosphatase / guanosine-5'-triphosphate,3'-diphosphate pyrophosphatase: BH09810, ppx (BH01540).
Guanosine 3',5'-bis(diphosphate) <=> GDP. Guanosine 3',5'-bis(diphosphate) + H2O <=> GDP + Diphosphate (R00336, EC 3.1.7.2). Catalysed by GTP diphosphokinase / guanosine-3',5'-bis(diphosphate) 3'-diphosphatase: spoT.
IDP <=> ITP. ATP + IDP <=> ADP + ITP (R00722, EC 2.7.4.6). Catalysed by nucleoside-diphosphate kinase: ndk.
ITP => IMP. ITP + H2O <=> IMP + Diphosphate (R00720, EC 3.6.1.66). Catalysed by XTP/dITP diphosphohydrolase: BH00540; nucleoside triphosphate diphosphatase: mazG.
alpha-D-Ribose 1-phosphate <=> D-Ribose 5-phosphate (R01057, EC 5.4.2.2). Catalysed by phosphoglucomutase: pgm (BH13570).
XTP => Xanthosine 5'-phosphate. XTP + H2O <=> Xanthosine 5'-phosphate + Diphosphate (R02720, EC 3.6.1.66). Catalysed by XTP/dITP diphosphohydrolase: BH00540.
dIDP <=> dITP. ATP + dIDP <=> ADP + dITP (R03530, EC 2.7.4.6). Catalysed by nucleoside-diphosphate kinase: ndk.
dITP => 2'-Deoxyinosine 5'-phosphate. dITP + H2O <=> 2'-Deoxyinosine 5'-phosphate + Diphosphate (R03531, EC 3.6.1.66). Catalysed by XTP/dITP diphosphohydrolase: BH00540.
2',3'-Cyclic AMP => 3'-AMP. 2',3'-Cyclic AMP + H2O <=> 3'-AMP (R03537, EC 3.1.4.16). Catalysed by 2',3'-cyclic-nucleotide 2'-phosphodiesterase: BH14410.
2',3'-Cyclic GMP => Guanosine 3'-phosphate. 2',3'-Cyclic GMP + H2O <=> Guanosine 3'-phosphate (R05135, EC 3.1.4.16). Catalysed by 2',3'-cyclic-nucleotide 2'-phosphodiesterase: BH14410.

## Modules complete in this genome
De novo purine biosynthesis, PRPP + glutamine => IMP (M00048)
Adenine ribonucleotide biosynthesis, IMP => ADP,ATP (M00049)
Guanine ribonucleotide biosynthesis, IMP => GDP,GTP (M00050)
Deoxyribonucleotide biosynthesis, ADP/GDP/CDP/UDP => dATP/dGTP/dCTP/dUTP (M00053)
PRPP biosynthesis, ribose-5P => PRPP (M00005)
